A/V-type ATP synthase in Aminomonas paucivorans DSM 12260

Genome GCF_000165795.1 (Synergistota); 7 of 8 orthologous groups present.

- NtpA, Archaeal/vacuolar-type H+-ATPase catalytic subunit A/Vma1 (COG1155; EC 7.1.2.2): APAU_RS07565 (WP_083806783.1, 595 aa), APAU_RS09345 (WP_040345050.1, 89 aa), APAU_RS09355 (WP_232207730.1, 551 aa)
- NtpB, Archaeal/vacuolar-type H+-ATPase subunit B/Vma2 (COG1156; EC 7.1.2.2): APAU_RS07560 (WP_006301125.1, 471 aa), APAU_RS09360 (WP_006301504.1, 456 aa)
- NtpI, Archaeal/vacuolar-type H+-ATPase subunit I/STV1 (COG1269; EC 7.1.2.2): APAU_RS07590 (WP_006301131.1, 669 aa), APAU_RS09325 (WP_006301499.1, 655 aa)
- NtpE, Archaeal/vacuolar-type H+-ATPase subunit E/Vma4 (COG1390; EC 7.1.2.2): APAU_RS07580 (WP_006301129.1, 195 aa), APAU_RS09340 (WP_006301502.1, 204 aa)
- NtpD, Archaeal/vacuolar-type H+-ATPase subunit D/Vma8 (COG1394; EC 7.1.2.2): APAU_RS07555 (WP_006301124.1, 208 aa), APAU_RS09310 (WP_006301496.1, 208 aa)
- NtpF, Archaeal/vacuolar-type H+-ATPase subunit F/Vma7 (COG1436; EC 7.1.2.2): APAU_RS07570 (WP_006301127.1, 114 aa), APAU_RS09335 (WP_006301501.1, 103 aa)
- NtpC, Archaeal/vacuolar-type H+-ATPase subunit C/Vma6 (COG1527; EC 7.1.2.2): APAU_RS07575 (WP_006301128.1, 337 aa), APAU_RS09320 (WP_006301498.1, 362 aa)
Not found in this genome: NtpH (COG2811)
